MapMan bin: Protein biosynthesis > ribosome biogenesis > small ribosomal subunit (SSU) > SSU processome > pre-40S ribosomal subunit nuclear assembly > UtpC module
Species: Digitaria exilis
Database: MapMan bin assignment (PLAZA 5.0)
Identifier: 17.1.3.2.1.4
Parent bin: Protein biosynthesis > ribosome biogenesis > small ribosomal subunit (SSU) > SSU processome > pre-40S ribosomal subunit nuclear assembly
Child terms with annotated genes: Protein biosynthesis > ribosome biogenesis > small ribosomal subunit (SSU) > SSU processome > pre-40S ribosomal subunit nuclear assembly > UtpC module > assembly factor (UTP22) (3); Protein biosynthesis > ribosome biogenesis > small ribosomal subunit (SSU) > SSU processome > pre-40S ribosomal subunit nuclear assembly > UtpC module > assembly factor (RRP7) (2)

Protein biosynthesis > ribosome biogenesis > small ribosomal subunit (SSU) > SSU processome > pre-40S ribosomal subunit nuclear assembly > UtpC module > assembly factor (UTP22) (3):
- Dexi3A01G0003980
- Dexi3B01G0003990
- Dexi5B01G0001590

Protein biosynthesis > ribosome biogenesis > small ribosomal subunit (SSU) > SSU processome > pre-40S ribosomal subunit nuclear assembly > UtpC module > assembly factor (RRP7) (2):
- Dexi1A01G0026140
- Dexi1B01G0024980
